# Sneezing

Organism: Mus musculus
Source: Rat Genome Database disease ontology annotations
Evidence codes: ISO sequence orthology

The sudden, forceful, involuntary expulsion of air from the NOSE and MOUTH caused by irritation to the MUCOUS MEMBRANES of the upper RESPIRATORY TRACT.

Genes annotated directly (2):
- Trpv1 (transient receptor potential cation channel, subfamily V, member 1): ISO from CTD PMID:27545873
- Trpa1 (transient receptor potential cation channel, subfamily A, member 1): ISO from CTD PMID:27545873

Identifier: DOID:9000133
Synonyms: Sneezings
Parent terms: is a Respiratory Signs and Symptoms
